Thiamine diphosphate biosynthesis in Pedobacter puniceus

Class: Cofactor biosynthesis. Proteins placed by automatic annotation (unreviewed entries).

Sub-pathway: thiamine phosphate from 4-amino-2-methyl-5-diphosphomethylpyrimidine and 4-methyl-5-(2-phosphoethyl)-thiazole
Step 1 of 1: thiamine phosphate synthase (EC 2.5.1.3). Genes: thiE (GJJ64_05025, A0A7K0FM86)
  4-methyl-5-(2-phosphooxyethyl)-thiazole + 4-amino-2-methyl-5-(diphosphooxymethyl)pyrimidine + H(+) = thiamine phosphate + diphosphate [RHEA:22328]
  2-(2-carboxy-4-methylthiazol-5-yl)ethyl phosphate + 4-amino-2-methyl-5-(diphosphooxymethyl)pyrimidine + 2 H(+) = thiamine phosphate + CO2 + diphosphate [RHEA:47848]
  2-[(2R,5Z)-2-carboxy-4-methylthiazol-5(2H)-ylidene]ethyl phosphate + 4-amino-2-methyl-5-(diphosphooxymethyl)pyrimidine + 2 H(+) = thiamine phosphate + CO2 + diphosphate [RHEA:47844]

Sub-pathway: thiamine diphosphate from thiamine phosphate
Step 1 of 1: thiamine-phosphate kinase (EC 2.7.4.16). Genes: thiL (GJJ64_10150, A0A7K0FNY9)
  thiamine phosphate + ATP = thiamine diphosphate + ADP [RHEA:15913]

Not placed at a step:
Member: phosphomethylpyrimidine synthase (EC 4.1.99.17). Genes: thiC (GJJ64_05040, A0A7K0FKS6)
  5-amino-1-(5-phospho-beta-D-ribosyl)imidazole + S-adenosyl-L-methionine = 4-amino-2-methyl-5-(phosphooxymethyl)pyrimidine + CO + 5'-deoxyadenosine + formate + L-methionine + 3 H(+) [RHEA:24840]
Member: thiazole synthase (EC 2.8.1.10). Genes: thiG (GJJ64_05020, A0A7K0FKN6)
  [ThiS sulfur-carrier protein]-C-terminal-Gly-aminoethanethioate + 2-iminoacetate + 1-deoxy-D-xylulose 5-phosphate = [ThiS sulfur-carrier protein]-C-terminal Gly-Gly + 2-[(2R,5Z)-2-carboxy-4-methylthiazol-5(2H)-ylidene]ethyl phosphate + 2 H2O + H(+) [RHEA:26297]
